Organism: Tripterygium wilfordii
Source: MapMan bin assignment (PLAZA 5.0)

Molybdopterin sulfurase (1):
TWI39G0192

MapMan bin: Coenzyme metabolism > molybdenum cofactor biosynthesis > modification
Identifier: 7.1.4
Parent bin: Coenzyme metabolism > molybdenum cofactor biosynthesis
Child terms with annotated genes: Coenzyme metabolism > molybdenum cofactor biosynthesis > modification > molybdopterin sulfurase (ABA3) (1)
